1,6-anhydro-N-acetylmuramate degradation in Celeribacter marinus

Class: Amino-sugar metabolism. Proteins placed by automatic annotation (unreviewed entries).

Member: anhydro-N-acetylmuramic acid kinase (EC 2.7.1.170). Genes: anmK (IMCC12053_2091, A0A0P0ABB7)
  1,6-anhydro-N-acetyl-beta-muramate + ATP + H2O = N-acetyl-D-muramate 6-phosphate + ADP + H(+) [RHEA:24952]
